Organism: Actinomadura macrotermitis. Proteins placed by automatic annotation (unreviewed entries).

Sub-pathway: L-threonine from L-aspartate
Step 1 of 5: aspartate kinase (EC 2.7.2.4). Genes: ask (ACRB68_34830, A0A7K0BW58)
  L-aspartate + ATP = 4-phospho-L-aspartate + ADP [RHEA:23776]
Step 2 of 5: aspartate-semialdehyde dehydrogenase (EC 1.2.1.11). Genes: asd (ACRB68_26290, A0A7K0BV75)
  L-aspartate 4-semialdehyde + phosphate + NADP(+) = 4-phospho-L-aspartate + NADPH + H(+) [RHEA:24284]
Step 3 of 5: homoserine dehydrogenase (EC 1.1.1.3). Genes: hom (ACRB68_49460, A0A7K0C0D2)
  L-homoserine + NAD(+) = L-aspartate 4-semialdehyde + NADH + H(+) [RHEA:15757]
  L-homoserine + NADP(+) = L-aspartate 4-semialdehyde + NADPH + H(+) [RHEA:15761]
Step 4 of 5: homoserine kinase (EC 2.7.1.39). Genes: thrB (ACRB68_49440, A0A7K0C069)
  L-homoserine + ATP = O-phospho-L-homoserine + ADP + H(+) [RHEA:13985]
Step 5 of 5: threonine synthase (EC 4.2.3.1). Genes: thrC_2 (ACRB68_49450, A0A7K0C089)
  O-phospho-L-homoserine + H2O = L-threonine + phosphate [RHEA:10840]

Pathway: L-threonine biosynthesis (amino-acid biosynthesis) in Actinomadura macrotermitis.
